AGORA2 Clostridium tertium Gcol A43 Gcol A43 1: Glycerophospholipid metabolism (part 2 of 2)
Organism: Clostridium tertium Gcol A43 Gcol A43 1
184 reactions and 23 genes.

95. anteisoheptadecanoyl-UDP-glucosyltransferase (monoglucosyl) (AIHDUDPMG)
   1,2-Dianteisoheptadecanoyl-sn-glycerol + UDPglucose ⇌ proton + Monoglucosyl-1,2 dianteisoheptadecanoylglycerol + UDP  (cytosol)
   Genes: DR029_RS03715

96. anteisoheptadecanoyl-UDP-glucosyltransferase (diglucosyl) (AIHDUPDG)
   Monoglucosyl-1,2 dianteisoheptadecanoylglycerol + UDPglucose ⇌ Diglucosyl-1,2 dianteisoheptadecanoylglycerol + proton + UDP  (cytosol)
   Genes: DR029_RS03715

97. anteisoheptadecanoyl-Diacylglycerol kinase (IAHDGK), EC 2.7.1.107
   1,2-Dianteisoheptadecanoyl-sn-glycerol + ATP → ADP + proton + 1,2-dianteisoheptadecanoyl-sn-glycerol 3-phosphate (14-methyl-hexadecanoyl, anteiso-C17)  (cytosol)
   Genes: DR029_RS04225

98. isotetradecanoyl-glycerol-3-phosphate O-acyltransferase (G3PATI14), EC 2.3.1.15
   Glycerol 3-phosphate + proton + fa1coa,Iso-C14:0 CoA Isotetradecanoyl-CoA → 1-isotetradecanoyl-sn-glycerol 3-phosphate (12-methyl-tridecanoyl, iso-C14) + Coenzyme A  (cytosol)
   Genes: unknown gene and DR029_RS05685

99. isotetradecanoyl-1-acylglycerol-3-phosphate O-acyltransferase (ACOAAGPATI14), EC 2.3.1.51
   1-isotetradecanoyl-sn-glycerol 3-phosphate (12-methyl-tridecanoyl, iso-C14) + fa1coa,Iso-C14:0 CoA Isotetradecanoyl-CoA → Coenzyme A + proton + 1,2-diisotetradecanoyl-sn-glycerol 3-phosphate (12-methyl-tridecanoyl, iso-C14)  (cytosol)
   Genes: DR029_RS11485 or DR029_RS03930 or DR029_RS10155

100. isotetradecanoyl-phosphatidate cytidylyltransferase (DASYNI14), EC 2.7.7.41
   CTP + proton + 1,2-diisotetradecanoyl-sn-glycerol 3-phosphate (12-methyl-tridecanoyl, iso-C14) → CDP-1,2-diisotetradecanoylglycerol (12-methyl-tridecanoyl, iso-C14) + Diphosphate  (cytosol)
   Genes: DR029_RS05560 or DR029_RS12530

101. isotetradecanoyl-CDPdiacylglycerolsn-glycerol-3-phosphate 3-phosphatidyltransferase (PGSAI14), EC 2.7.8.5
   CDP-1,2-diisotetradecanoylglycerol (12-methyl-tridecanoyl, iso-C14) + Glycerol 3-phosphate → CMP + proton + Phosphatidylglycerophosphate (12-methyltridecanoyl, iso-C14)  (cytosol)
   Genes: DR029_RS05445

102. isotetradecanoyl-Phosphatidylglycerophosphate phosphohydrolase (PGPPI14), EC 3.1.3.27
   Water + Phosphatidylglycerophosphate (12-methyltridecanoyl, iso-C14) → Phosphatidylglycerol (12-methyltridecanoyl, iso-C14) + hydrogenphosphate  (cytosol)
   Genes: DR029_RS06955

103. isotetradecanoyl-CDPdiacylglycerol-serine O-phosphatidyltransferase (PSSAI14), EC 2.7.8.8
   CDP-1,2-diisotetradecanoylglycerol (12-methyl-tridecanoyl, iso-C14) + L-serine → CMP + proton + Phosphatidylserine (12-methyl-tridecanoyl, iso-C14)  (cytosol)
   Genes: DR029_RS10120

104. isotetradecanoyl-phosphatidylserine decarboxylase (PSDI14), EC 4.1.1.65
   proton + Phosphatidylserine (12-methyl-tridecanoyl, iso-C14) → Carbon dioxide + Phosphatidylethanolamine (12-methyl-tridecanoyl, iso-C14)  (cytosol)
   Genes: DR029_RS16430

105. isopentadecanoyl-glycerol-3-phosphate O-acyltransferase (G3PATI15), EC 2.3.1.15
   Glycerol 3-phosphate + proton + fa3coa,Iso-C15:0 CoA Isopentadecanoyl-CoA → 1-isopentadecanoyl-sn-glycerol 3-phosphate (13-methyl-tetradecanoyl, iso-C15) + Coenzyme A  (cytosol)
   Genes: unknown gene and DR029_RS05685

106. isopentadecanoyl-1-acylglycerol-3-phosphate O-acyltransferase (ACOAAGPATI15), EC 2.3.1.51
   1-isopentadecanoyl-sn-glycerol 3-phosphate (13-methyl-tetradecanoyl, iso-C15) + fa3coa,Iso-C15:0 CoA Isopentadecanoyl-CoA → Coenzyme A + proton + 1,2-diisopentadecanoyl-sn-glycerol 3-phosphate (13-methyl-tetradecanoyl, iso-C15)  (cytosol)
   Genes: DR029_RS03930 or DR029_RS11485 or DR029_RS10155

107. isopentadecanoyl-phosphatidate cytidylyltransferase (DASYNI15), EC 2.7.7.41
   CTP + proton + 1,2-diisopentadecanoyl-sn-glycerol 3-phosphate (13-methyl-tetradecanoyl, iso-C15) → CDP-1,2-diisopentadecanoylglycerol (13-methyl-tetradecanoyl, iso-C15) + Diphosphate  (cytosol)
   Genes: DR029_RS05560 or DR029_RS12530

108. isopentadecanoyl-CDPdiacylglycerolsn-glycerol-3-phosphate 3-phosphatidyltransferase (PGSAI15), EC 2.7.8.5
   CDP-1,2-diisopentadecanoylglycerol (13-methyl-tetradecanoyl, iso-C15) + Glycerol 3-phosphate → CMP + proton + Phosphatidylglycerophosphate (13-methyltetradecanoyl, iso-C15)  (cytosol)
   Genes: DR029_RS05445

109. isopentadecanoyl-Phosphatidylglycerophosphate phosphohydrolase (PGPPI15), EC 3.1.3.27
   Water + Phosphatidylglycerophosphate (13-methyltetradecanoyl, iso-C15) → Phosphatidylglycerol (13-methyltetradecanoyl, iso-C15) + hydrogenphosphate  (cytosol)
   Genes: DR029_RS06955

110. isopentadecanoyl-CDPdiacylglycerol-serine O-phosphatidyltransferase (PSSAI15), EC 2.7.8.8
   CDP-1,2-diisopentadecanoylglycerol (13-methyl-tetradecanoyl, iso-C15) + L-serine → CMP + proton + Phosphatidylserine (13-methyl-tetradecanoyl, iso-C15)  (cytosol)
   Genes: DR029_RS10120

111. isopentadecanoyl-phosphatidylserine decarboxylase (PSDI15), EC 4.1.1.65
   proton + Phosphatidylserine (13-methyl-tetradecanoyl, iso-C15) → Carbon dioxide + Phosphatidylethanolamine (13-methyl-tetradecanoyl, iso-C15)  (cytosol)
   Genes: DR029_RS16430

112. isohexadecanoyl-glycerol-3-phosphate O-acyltransferase (G3PATI16), EC 2.3.1.15
   Glycerol 3-phosphate + proton + fa6coa,Iso-C16:0 CoA Isohexadecanoyl-CoA → 1-isohexadecanoyl-sn-glycerol 3-phosphate (14-methyl-pentadecanoyl, iso-C16) + Coenzyme A  (cytosol)
   Genes: DR029_RS05685 and unknown gene

113. isohexadecanoyl-1-acylglycerol-3-phosphate O-acyltransferase (ACOAAGPATI16), EC 2.3.1.51
   1-isohexadecanoyl-sn-glycerol 3-phosphate (14-methyl-pentadecanoyl, iso-C16) + fa6coa,Iso-C16:0 CoA Isohexadecanoyl-CoA → Coenzyme A + proton + 1,2-diisohexadecanoyl-sn-glycerol 3-phosphate (14-methyl-pentadecanoyl, iso-C16)  (cytosol)
   Genes: DR029_RS10155 or DR029_RS03930 or DR029_RS11485

114. isohexadecanoyl-phosphatidate cytidylyltransferase (DASYNI16), EC 2.7.7.41
   CTP + proton + 1,2-diisohexadecanoyl-sn-glycerol 3-phosphate (14-methyl-pentadecanoyl, iso-C16) → CDP-1,2-diisohexadecanoylglycerol (14-methyl-pentadecanoyl, iso-C16) + Diphosphate  (cytosol)
   Genes: DR029_RS05560 or DR029_RS12530

115. isohexadecanoyl-CDPdiacylglycerolsn-glycerol-3-phosphate 3-phosphatidyltransferase (PGSAI16), EC 2.7.8.5
   CDP-1,2-diisohexadecanoylglycerol (14-methyl-pentadecanoyl, iso-C16) + Glycerol 3-phosphate → CMP + proton + Phosphatidylglycerophosphate (14-methylpentadecanoyl, iso-C16)  (cytosol)
   Genes: DR029_RS05445

116. isohexadecanoyl-Phosphatidylglycerophosphate phosphohydrolase (PGPPI16), EC 3.1.3.27
   Water + Phosphatidylglycerophosphate (14-methylpentadecanoyl, iso-C16) → Phosphatidylglycerol (14-methylpentadecanoyl, iso-C16) + hydrogenphosphate  (cytosol)
   Genes: DR029_RS06955

117. isohexadecanoyl-CDPdiacylglycerol-serine O-phosphatidyltransferase (PSSAI16), EC 2.7.8.8
   CDP-1,2-diisohexadecanoylglycerol (14-methyl-pentadecanoyl, iso-C16) + L-serine → CMP + proton + Phosphatidylserine (14-methyl-pentadecanoyl, iso-C16)  (cytosol)
   Genes: DR029_RS10120

118. isohexadecanoyl-phosphatidylserine decarboxylase (PSDI16), EC 4.1.1.65
   proton + Phosphatidylserine (14-methyl-pentadecanoyl, iso-C16) → Carbon dioxide + Phosphatidylethanolamine (14-methyl-pentadecanoyl, iso-C16)  (cytosol)
   Genes: DR029_RS16430

119. isoheptadecanoyl-glycerol-3-phosphate O-acyltransferase (G3PATI17), EC 2.3.1.15
   Glycerol 3-phosphate + fa11coa, Iso-C17:0 CoA Isoheptadecanoyl-CoA → 1-isoheptadecanoyl-sn-glycerol 3-phosphate (15-methyl-hexadecanoyl, iso-C17) + Coenzyme A  (cytosol)
   Genes: unknown gene and DR029_RS05685

120. isoheptadecanoyl-1-acylglycerol-3-phosphate O-acyltransferase (ACOAAGPATI17), EC 2.3.1.51
   1-isoheptadecanoyl-sn-glycerol 3-phosphate (15-methyl-hexadecanoyl, iso-C17) + fa11coa, Iso-C17:0 CoA Isoheptadecanoyl-CoA → Coenzyme A + 1,2-diisoheptadecanoyl-sn-glycerol 3-phosphate (15-methyl-hexadecanoyl, iso-C17)  (cytosol)
   Genes: DR029_RS11485 or DR029_RS03930 or DR029_RS10155

121. isoheptadecanoyl-phosphatidate cytidylyltransferase (DASYNI17), EC 2.7.7.41
   CTP + proton + 1,2-diisoheptadecanoyl-sn-glycerol 3-phosphate (15-methyl-hexadecanoyl, iso-C17) → CDP-1,2-diisoheptadecanoylglycerol (15-methyl-hexadecanoyl, iso-C17) + Diphosphate  (cytosol)
   Genes: DR029_RS05560 or DR029_RS12530

122. isoheptadecanoyl-CDPdiacylglycerolsn-glycerol-3-phosphate 3-phosphatidyltransferase (PGSAI17), EC 2.7.8.5
   CDP-1,2-diisoheptadecanoylglycerol (15-methyl-hexadecanoyl, iso-C17) + Glycerol 3-phosphate → CMP + proton + Phosphatidylglycerophosphate (15-methyl-hexadecanoyl, iso-C17)  (cytosol)
   Genes: DR029_RS05445

123. isoheptadecanoyl-Phosphatidylglycerophosphate phosphohydrolase (PGPPI17), EC 3.1.3.27
   Water + Phosphatidylglycerophosphate (15-methyl-hexadecanoyl, iso-C17) → Phosphatidylglycerol (15-methyl-hexadecanoyl, iso-C17) + hydrogenphosphate  (cytosol)
   Genes: DR029_RS06955

124. isoheptadecanoyl-CDPdiacylglycerol-serine O-phosphatidyltransferase (PSSAI17), EC 2.7.8.8
   CDP-1,2-diisoheptadecanoylglycerol (15-methyl-hexadecanoyl, iso-C17) + L-serine → CMP + proton + Phosphatidylserine (15-methyl-hexadecanoyl, iso-C17)  (cytosol)
   Genes: DR029_RS10120

125. isoheptadecanoyl-phosphatidylserine decarboxylase (PSDI17), EC 4.1.1.65
   proton + Phosphatidylserine (15-methyl-hexadecanoyl, iso-C17) → Carbon dioxide + Phosphatidylethanolamine (15-methyl-hexadecanoyl, iso-C17)  (cytosol)
   Genes: DR029_RS16430

126. isoheptadecanoyl-phosphatidic acid phosphatase (PAI17P), EC 3.1.3.4
   Water + 1,2-diisoheptadecanoyl-sn-glycerol 3-phosphate (15-methyl-hexadecanoyl, iso-C17) → 1,2-Diisoheptadecanoyl-sn-glycerol + hydrogenphosphate  (cytosol)

127. isoheptadecanoyl-Diacylglycerol kinase (IHDGK), EC 2.7.1.107
   1,2-Diisoheptadecanoyl-sn-glycerol + ATP → ADP + proton + 1,2-diisoheptadecanoyl-sn-glycerol 3-phosphate (15-methyl-hexadecanoyl, iso-C17)  (cytosol)
   Genes: DR029_RS04225

128. glycerol-3-phosphate cytidylyltransferase (G3PCT), EC 2.7.7.39
   CTP + Glycerol 3-phosphate + proton → CDPglycerol + Diphosphate  (cytosol)

129. Glycerol-3-Phosphate Dehydrogenase (NAD) (G3PD1), EC 1.1.1.94
   Glycerol 3-phosphate + Nicotinamide adenine dinucleotide ⇌ Dihydroxyacetone phosphate + proton + Nicotinamide adenine dinucleotide - reduced  (cytosol)
   Genes: DR029_RS05855

130. glycerol-3-phosphate dehydrogenase (NADP) (G3PD2), EC 1.1.1.94
   Glycerol 3-phosphate + Nicotinamide adenine dinucleotide phosphate → Dihydroxyacetone phosphate + proton + Nicotinamide adenine dinucleotide phosphate - reduced  (cytosol)
   Genes: DR029_RS05855

131. Phosphatidylserine syntase (n-C14:0) (PSSA140), EC 2.7.8.8
   CDP-1,2-ditetradecanoylglycerol + L-serine → CMP + proton + phosphatidylserine (ditetradecanoyl, n-C14:0)  (cytosol)
   Genes: DR029_RS10120

132. Phosphatidylserine decarboxylase (n-C14:0) (PSD140), EC 4.1.1.65
   proton + phosphatidylserine (ditetradecanoyl, n-C14:0) → Carbon dioxide + phosphatidylethanolamine (ditetradecanoyl, n-C14:0)  (cytosol)
   Genes: DR029_RS16430

133. anteisopentadecanoyl-UDP-glucosyltransferase (monoglucosyl) (AIPDUDPMG)
   1,2-Dianteisopentadecanoyl-sn-glycerol + UDPglucose ⇌ proton + Monoglucosyl-1,2 dianteisopentadecanoylglycerol + UDP  (cytosol)
   Genes: DR029_RS03715

134. anteisopentadecanoyl-UDP-glucosyltransferase (diglucosyl) (AIPDUDPG)
   Monoglucosyl-1,2 dianteisopentadecanoylglycerol + UDPglucose ⇌ Diglucosyl-1,2 dianteisopentadecanoylglycerol + proton + UDP  (cytosol)
   Genes: DR029_RS03715

135. apolipoprotein N acyl transferase (APAT), EC 2.3.1.-
   Acetyl-CoA + Water + 2,3,4,5-Tetrahydrodipicolinate ⇌ N Acetyl L 2 amino 6 oxopimelate + Coenzyme A  (cytosol)
   Genes: DR029_RS01410

136. diacylglycerol kinase (n-C12:0) (DAGK120), EC 2.7.1.107
   1,2-Diacyl-sn-glycerol (didodecanoyl, n-C12:0) + ATP → ADP + proton + 1,2-didodecanoyl-sn-glycerol 3-phosphate  (cytosol)
   Genes: DR029_RS04225

137. diacylglycerol kinase (n-C14:0) (DAGK140), EC 2.7.1.107
   1,2-Diacyl-sn-glycerol (ditetradecanoyl, n-C14:0) + ATP → ADP + proton + 1,2-ditetradecanoyl-sn-glycerol 3-phosphate  (cytosol)
   Genes: DR029_RS04225

138. diacylglycerol kinase (n-C14:1) (DAGK141), EC 2.7.1.107
   1,2-Diacyl-sn-glycerol (ditetradec-7-enoyl, n-C14:1) + ATP → ADP + proton + 1,2-ditetradec-7-enoyl-sn-glycerol 3-phosphate  (cytosol)
   Genes: DR029_RS04225

139. diacylglycerol kinase (n-C16:0) (DAGK160), EC 2.7.1.107
   1,2-Diacyl-sn-glycerol (dihexadecanoyl, n-C16:0) + ATP → ADP + proton + 1,2-dihexadecanoyl-sn-glycerol 3-phosphate  (cytosol)
   Genes: DR029_RS04225

140. diacylglycerol kinase (n-C16:1) (DAGK161), EC 2.7.1.107
   1,2-Diacyl-sn-glycerol (dihexadec-9-enoyl, n-C16:1) + ATP → ADP + proton + 1,2-dihexadec-9-enoyl-sn-glycerol 3-phosphate  (cytosol)
   Genes: DR029_RS04225

141. diacylglycerol kinase (n-C18:0) (DAGK180), EC 2.7.1.107
   1,2-Diacyl-sn-glycerol (dioctadecanoyl, n-C18:0) + ATP → ADP + proton + 1,2-dioctadecanoyl-sn-glycerol 3-phosphate  (cytosol)
   Genes: DR029_RS04225

142. diacylglycerol kinase (n-C18:1) (DAGK181), EC 2.7.1.107
   1,2-Diacyl-sn-glycerol (dioctadec-11-enoyl, n-C18:1) + ATP → ADP + proton + 1,2-dioctadec-11-enoyl-sn-glycerol 3-phosphate  (cytosol)
   Genes: DR029_RS04225

143. Glycerophosphodiester Phosphodiesterase (Glycerophosphocholine) (GPDDA1), EC 3.1.4.2, 3.1.4.46
   sn-Glycero-3-phosphocholine + Water → Choline + Glycerol 3-phosphate + proton  (cytosol)
   Genes: DR029_RS02290 or DR029_RS04955

144. anteisopentadecanoyl-Diacylglycerol kinase (IAPDGK), EC 2.7.1.107
   1,2-Dianteisopentadecanoyl-sn-glycerol + ATP → ADP + proton + 1,2-dianteisopentadecanoyl-sn-glycerol 3-phosphate (12-methyl-tetradecanoyl, anteiso-C15)  (cytosol)
   Genes: DR029_RS04225

145. isohexadecanoyl-Diacylglycerol kinase (IHXDGK), EC 2.7.1.107
   1,2-Diisohexadecanoyl-sn-glycerol + ATP → ADP + proton + 1,2-diisohexadecanoyl-sn-glycerol 3-phosphate (14-methyl-pentadecanoyl, iso-C16)  (cytosol)
   Genes: DR029_RS04225

146. isopentadecanoyl-Diacylglycerol kinase (IPDGK), EC 2.7.1.107
   1,2-Diisopentadecanoyl-sn-glycerol + ATP → ADP + proton + 1,2-diisopentadecanoyl-sn-glycerol 3-phosphate (13-methyl-tetradecanoyl, iso-C15)  (cytosol)
   Genes: DR029_RS04225

147. isotetradecanoyl-Diacylglycerol kinase (ITDGK), EC 2.7.1.107
   1,2-Diisotetradecanoyl-sn-glycerol + ATP → ADP + proton + 1,2-diisotetradecanoyl-sn-glycerol 3-phosphate (12-methyl-tridecanoyl, iso-C14)  (cytosol)
   Genes: DR029_RS04225

148. Lysophospholipase L1 (2-acylglycerophosphoethanolamine, n-C12:0) (LPLIPAL1E120), EC 3.1.1.5
   1-Acyl-sn-glycero-3-phosphoethanolamine (n-C12:0) + Water → laurate + sn-Glycero-3-phosphoethanolamine + proton  (cytosol)
   Genes: DR029_RS02215 or DR029_RS06475

149. Glycerophosphodiester phosphodiesterase (Glycerophosphoethanolamine) (GPDDA2), EC 3.1.4.46
   sn-Glycero-3-phosphoethanolamine + Water → Ethanolamine + Glycerol 3-phosphate + proton  (cytosol)
   Genes: DR029_RS02290 or DR029_RS04955

150. Lysophospholipase L1 (2-acylglycerophosphoethanolamine, n-C14:0) (LPLIPAL1E140), EC 3.1.1.5
   1-Acyl-sn-glycero-3-phosphoethanolamine (n-C14:0) + Water → sn-Glycero-3-phosphoethanolamine + proton + tetradecanoate (n-C14:0)  (cytosol)
   Genes: DR029_RS02215 or DR029_RS06475

151. Lysophospholipase L1 (2-acylglycerophosphoethanolamine, n-C14:1) (LPLIPAL1E141), EC 3.1.1.5
   1-Acyl-sn-glycero-3-phosphoethanolamine (n-C14:1) + Water → sn-Glycero-3-phosphoethanolamine + proton + tetradecenoate (n-C14:1)  (cytosol)
   Genes: DR029_RS02215 or DR029_RS06475

152. Lysophospholipase L1 (2-acylglycerophosphoethanolamine, n-C16:0) (LPLIPAL1E160), EC 3.1.1.5
   1-Acyl-sn-glycero-3-phosphoethanolamine (n-C16:0) + Water → sn-Glycero-3-phosphoethanolamine + proton + Hexadecanoate (n-C16:0)  (cytosol)
   Genes: DR029_RS02215 or DR029_RS06475

153. Lysophospholipase L1 (2-acylglycerophosphoethanolamine, n-C16:1) (LPLIPAL1E161), EC 3.1.1.5
   1-Acyl-sn-glycero-3-phosphoethanolamine (n-C16:1) + Water → sn-Glycero-3-phosphoethanolamine + proton + Hexadecenoate (n-C16:1)  (cytosol)
   Genes: DR029_RS02215 or DR029_RS06475

154. Lysophospholipase L1 (2-acylglycerophosphoethanolamine, n-C18:0) (LPLIPAL1E180), EC 3.1.1.5
   1-Acyl-sn-glycero-3-phosphoethanolamine (n-C18:0) + Water → sn-Glycero-3-phosphoethanolamine + proton + octadecanoate (n-C18:0)  (cytosol)
   Genes: DR029_RS02215 or DR029_RS06475

155. Lysophospholipase L1 (2-acylglycerophosphoethanolamine, n-C18:1) (LPLIPAL1E181), EC 3.1.1.5
   1-Acyl-sn-glycero-3-phosphoethanolamine (n-C18:1) + Water → sn-Glycero-3-phosphoethanolamine + proton + octadecenoate (n-C18:1)  (cytosol)
   Genes: DR029_RS02215 or DR029_RS06475

156. Lysophospholipase L1 (2-acylglycerophosphoglycerol, n-C12:0) (LPLIPAL1G120), EC 3.1.1.5
   1-Acyl-sn-glycero-3-phosphoglycerol (n-C12:0) + Water → laurate + Glycerophosphoglycerol + proton  (cytosol)
   Genes: DR029_RS02215 or DR029_RS06475

157. Glycerophosphodiester phosphodiesterase (Glycerophosphoglycerol) (GPDDA4), EC 3.1.4.46
   Glycerophosphoglycerol + Water → Glycerol 3-phosphate + Glycerol + proton  (cytosol)
   Genes: DR029_RS04955 or DR029_RS02290

158. Lysophospholipase L1 (2-acylglycerophosphoglycerol, n-C14:0) (LPLIPAL1G140), EC 3.1.1.5
   1-Acyl-sn-glycero-3-phosphoglycerol (n-C14:0) + Water → Glycerophosphoglycerol + proton + tetradecanoate (n-C14:0)  (cytosol)
   Genes: DR029_RS02215 or DR029_RS06475

159. Lysophospholipase L1 (2-acylglycerophosphoglycerol, n-C14:1) (LPLIPAL1G141), EC 3.1.1.5
   1-Acyl-sn-glycero-3-phosphoglycerol (n-C14:1) + Water → Glycerophosphoglycerol + proton + tetradecenoate (n-C14:1)  (cytosol)
   Genes: DR029_RS02215 or DR029_RS06475

160. Lysophospholipase L1 (2-acylglycerophosphoglycerol, n-C16:0) (LPLIPAL1G160), EC 3.1.1.5
   1-Acyl-sn-glycero-3-phosphoglycerol (n-C16:0) + Water → Glycerophosphoglycerol + proton + Hexadecanoate (n-C16:0)  (cytosol)
   Genes: DR029_RS02215 or DR029_RS06475

161. Lysophospholipase L1 (2-acylglycerophosphoglycerol, n-C16:1) (LPLIPAL1G161), EC 3.1.1.5
   1-Acyl-sn-glycero-3-phosphoglycerol (n-C16:1) + Water → Glycerophosphoglycerol + proton + Hexadecenoate (n-C16:1)  (cytosol)
   Genes: DR029_RS02215 or DR029_RS06475

162. Lysophospholipase L1 (2-acylglycerophosphoglycerol, n-C18:0) (LPLIPAL1G180), EC 3.1.1.5
   1-Acyl-sn-glycero-3-phosphoglycerol (n-C18:0) + Water → Glycerophosphoglycerol + proton + octadecanoate (n-C18:0)  (cytosol)
   Genes: DR029_RS02215 or DR029_RS06475

163. Lysophospholipase L1 (2-acylglycerophosphoglycerol, n-C18:1) (LPLIPAL1G181), EC 3.1.1.5
   1-Acyl-sn-glycero-3-phosphoglycerol (n-C18:1) + Water → Glycerophosphoglycerol + proton + octadecenoate (n-C18:1)  (cytosol)
   Genes: DR029_RS02215 or DR029_RS06475

164. Lysophospholipase L2 (2-acylglycerophosphotidate, n-C12:0) (LPLIPAL2A120), EC 3.1.1.5
   2-dodecanoyl-sn-glycerol 3-phosphate + Water → laurate + Glycerol 3-phosphate + 2 proton  (cytosol)
   Genes: DR029_RS02215 or DR029_RS06475

165. Lysophospholipase L2 (2-acylglycerophosphotidate, n-C14:0) (LPLIPAL2A140), EC 3.1.1.5
   2-tetradecanoyl-sn-glycerol 3-phosphate + Water → Glycerol 3-phosphate + 2 proton + tetradecanoate (n-C14:0)  (cytosol)
   Genes: DR029_RS02215 or DR029_RS06475

166. Lysophospholipase L2 (2-acylglycerophosphotidate, n-C14:1) (LPLIPAL2A141), EC 3.1.1.5
   2-tetradec-7-enoyl-sn-glycerol 3-phosphate + Water → Glycerol 3-phosphate + 2 proton + tetradecenoate (n-C14:1)  (cytosol)
   Genes: DR029_RS02215 or DR029_RS06475

167. Lysophospholipase L2 (2-acylglycerophosphotidate, n-C16:0) (LPLIPAL2A160), EC 3.1.1.5
   2-hexadecanoyl-sn-glycerol 3-phosphate + Water → Glycerol 3-phosphate + 2 proton + Hexadecanoate (n-C16:0)  (cytosol)
   Genes: DR029_RS02215 or DR029_RS06475

168. Lysophospholipase L2 (2-acylglycerophosphotidate, n-C16:1) (LPLIPAL2A161), EC 3.1.1.5
   2-hexadec-9-enoyl-sn-glycerol 3-phosphate + Water → Glycerol 3-phosphate + 2 proton + Hexadecenoate (n-C16:1)  (cytosol)
   Genes: DR029_RS02215 or DR029_RS06475

169. Lysophospholipase L2 (2-acylglycerophosphotidate, n-C18:0) (LPLIPAL2A180), EC 3.1.1.5
   2-octadecanoyl-sn-glycerol 3-phosphate + Water → Glycerol 3-phosphate + 2 proton + octadecanoate (n-C18:0)  (cytosol)
   Genes: DR029_RS02215 or DR029_RS06475

170. Lysophospholipase L2 (2-acylglycerophosphotidate, n-C18:1) (LPLIPAL2A181), EC 3.1.1.5
   2-octadec-11-enoyl-sn-glycerol 3-phosphate + Water → Glycerol 3-phosphate + 2 proton + octadecenoate (n-C18:1)  (cytosol)
   Genes: DR029_RS02215 or DR029_RS06475

171. Lysophospholipase L2 (2-acylglycerophosphoethanolamine, n-C12:0) (LPLIPAL2E120), EC 3.1.1.5
   2-Acyl-sn-glycero-3-phosphoethanolamine (n-C12:0) + Water → laurate + sn-Glycero-3-phosphoethanolamine + proton  (cytosol)
   Genes: DR029_RS02215 or DR029_RS06475

172. Lysophospholipase L2 (2-acylglycerophosphoethanolamine, n-C14:0) (LPLIPAL2E140), EC 3.1.1.5
   2-Acyl-sn-glycero-3-phosphoethanolamine (n-C14:0) + Water → sn-Glycero-3-phosphoethanolamine + proton + tetradecanoate (n-C14:0)  (cytosol)
   Genes: DR029_RS02215 or DR029_RS06475

173. Lysophospholipase L2 (2-acylglycerophosphoethanolamine, n-C14:1) (LPLIPAL2E141), EC 3.1.1.5
   2-Acyl-sn-glycero-3-phosphoethanolamine (n-C14:1) + Water → sn-Glycero-3-phosphoethanolamine + proton + tetradecenoate (n-C14:1)  (cytosol)
   Genes: DR029_RS02215 or DR029_RS06475

174. Lysophospholipase L2 (2-acylglycerophosphoethanolamine, n-C16:0) (LPLIPAL2E160), EC 3.1.1.5
   2-Acyl-sn-glycero-3-phosphoethanolamine (n-C16:0) + Water → sn-Glycero-3-phosphoethanolamine + proton + Hexadecanoate (n-C16:0)  (cytosol)
   Genes: DR029_RS02215 or DR029_RS06475

175. Lysophospholipase L2 (2-acylglycerophosphoethanolamine, n-C16:1) (LPLIPAL2E161), EC 3.1.1.5
   2-Acyl-sn-glycero-3-phosphoethanolamine (n-C16:1) + Water → sn-Glycero-3-phosphoethanolamine + proton + Hexadecenoate (n-C16:1)  (cytosol)
   Genes: DR029_RS02215 or DR029_RS06475

176. Lysophospholipase L2 (2-acylglycerophosphoethanolamine, n-C18:0) (LPLIPAL2E180), EC 3.1.1.5
   2-Acyl-sn-glycero-3-phosphoethanolamine (n-C18:0) + Water → sn-Glycero-3-phosphoethanolamine + proton + octadecanoate (n-C18:0)  (cytosol)
   Genes: DR029_RS02215 or DR029_RS06475

177. Lysophospholipase L2 (2-acylglycerophosphoethanolamine, n-C18:1) (LPLIPAL2E181), EC 3.1.1.5
   2-Acyl-sn-glycero-3-phosphoethanolamine (n-C18:1) + Water → sn-Glycero-3-phosphoethanolamine + proton + octadecenoate (n-C18:1)  (cytosol)
   Genes: DR029_RS02215 or DR029_RS06475

178. Lysophospholipase L2 (2-acylglycerophosphoglycerol, n-C12:0) (LPLIPAL2G120), EC 3.1.1.5
   2-Acyl-sn-glycero-3-phosphoglycerol (n-C12:0) + Water → laurate + Glycerophosphoglycerol + proton  (cytosol)
   Genes: DR029_RS02215 or DR029_RS06475

179. Lysophospholipase L2 (2-acylglycerophosphoglycerol, n-C14:0) (LPLIPAL2G140), EC 3.1.1.5
   2-Acyl-sn-glycero-3-phosphoglycerol (n-C14:0) + Water → Glycerophosphoglycerol + proton + tetradecanoate (n-C14:0)  (cytosol)
   Genes: DR029_RS02215 or DR029_RS06475

180. Lysophospholipase L2 (2-acylglycerophosphoglycerol, n-C14:1) (LPLIPAL2G141), EC 3.1.1.5
   2-Acyl-sn-glycero-3-phosphoglycerol (n-C14:1) + Water → Glycerophosphoglycerol + proton + tetradecenoate (n-C14:1)  (cytosol)
   Genes: DR029_RS02215 or DR029_RS06475

181. Lysophospholipase L2 (2-acylglycerophosphoglycerol, n-C16:0) (LPLIPAL2G160), EC 3.1.1.5
   2-Acyl-sn-glycero-3-phosphoglycerol (n-C16:0) + Water → Glycerophosphoglycerol + proton + Hexadecanoate (n-C16:0)  (cytosol)
   Genes: DR029_RS02215 or DR029_RS06475

182. Lysophospholipase L2 (2-acylglycerophosphoglycerol, n-C16:1) (LPLIPAL2G161), EC 3.1.1.5
   2-Acyl-sn-glycero-3-phosphoglycerol (n-C16:1) + Water → Glycerophosphoglycerol + proton + Hexadecenoate (n-C16:1)  (cytosol)
   Genes: DR029_RS02215 or DR029_RS06475

183. Lysophospholipase L2 (2-acylglycerophosphoglycerol, n-C18:0) (LPLIPAL2G180), EC 3.1.1.5
   2-Acyl-sn-glycero-3-phosphoglycerol (n-C18:0) + Water → Glycerophosphoglycerol + proton + octadecanoate (n-C18:0)  (cytosol)
   Genes: DR029_RS02215 or DR029_RS06475

184. Lysophospholipase L2 (2-acylglycerophosphoglycerol, n-C18:1) (LPLIPAL2G181), EC 3.1.1.5
   2-Acyl-sn-glycero-3-phosphoglycerol (n-C18:1) + Water → Glycerophosphoglycerol + proton + octadecenoate (n-C18:1)  (cytosol)
   Genes: DR029_RS02215 or DR029_RS06475